Organism: Solanum tuberosum
Source: MapMan bin assignment (PLAZA 5.0)

Genes assigned to this bin (1):
- PGSC0003DMG401009662

MapMan bin: Solute transport > primary active transport > ABC superfamily > ABC1 family > subfamily ABCD transporter
Identifier: 24.1.3.1.3
Parent bin: Solute transport > primary active transport > ABC superfamily > ABC1 family
